UDP-N-acetyl-alpha-D-glucosamine biosynthesis in Streptomyces malaysiensis

Class: Nucleotide-sugar biosynthesis. Proteins placed by automatic annotation (unreviewed entries).

Sub-pathway: UDP-N-acetyl-alpha-D-glucosamine from N-acetyl-alpha-D-glucosamine 1-phosphate
Step 1 of 1: UDP-N-acetylglucosamine diphosphorylase (EC 2.7.7.23); glucosamine-1-phosphate N-acetyltransferase (EC 2.3.1.157). Genes: glmU (SMF913_27798, A0A2J7YWC5), glmU (SMF913_28787, A0A2J7YZ79)
  N-acetyl-alpha-D-glucosamine 1-phosphate + UTP + H(+) = UDP-N-acetyl-alpha-D-glucosamine + diphosphate [RHEA:13509]
  alpha-D-glucosamine 1-phosphate + acetyl-CoA = N-acetyl-alpha-D-glucosamine 1-phosphate + CoA + H(+) [RHEA:13725]
